Organism: Monopterus albus. Proteins placed by automatic annotation (unreviewed entries).

Sub-pathway: D-glucuronate from myo-inositol
Step 1 of 1: inositol oxygenase (EC 1.13.99.1). Genes: ENSMALG00000009371.1 (A0A3Q3QIA0)
  myo-inositol + O2 = D-glucuronate + H2O + H(+) [RHEA:23696]

Pathway: myo-inositol degradation into D-glucuronate (polyol metabolism) in Monopterus albus.
